Solute transport > carrier-mediated transport > DMT superfamily > NST-TPT group > nucleotide sugar transporter (UTR1/5)
Calamus simplicifolius, MapMan bin assignment (PLAZA 5.0)

Identifier: 24.2.1.1.5
Parent bin: Solute transport > carrier-mediated transport > DMT superfamily > NST-TPT group

Genes assigned to this bin (14):
CALSI_Maker00001128, CALSI_Maker00001140, CALSI_Maker00001662, CALSI_Maker00006720, CALSI_Maker00006723, CALSI_Maker00006735, CALSI_Maker00008824, CALSI_Maker00011070, CALSI_Maker00015770, CALSI_Maker00027617, CALSI_Maker00029962, CALSI_Maker00039747, CALSI_Maker00039750, CALSI_Maker00039752
